Organism: Punica granatum
Source: MapMan bin assignment (PLAZA 5.0)

Scaffold complex (3):
PGR042G1667, PGR042G1735, PGR044G2135

Transfer complex (4):
PGR119G2243, PGR083G1211, PGR044G1593, PGR119G1886

MapMan bin: Coenzyme metabolism > iron-sulfur cluster assembly machinery > plastidial SUF system > assembly phase
Identifier: 7.11.1.1
Parent bin: Coenzyme metabolism > iron-sulfur cluster assembly machinery > plastidial SUF system
Child terms with annotated genes: Coenzyme metabolism > iron-sulfur cluster assembly machinery > plastidial SUF system > assembly phase > SUF-BCD scaffold complex (3); Coenzyme metabolism > iron-sulfur cluster assembly machinery > plastidial SUF system > assembly phase > SUF-SE sulfur transfer complex (4)
